One subsystem of Chlorella Ohadii GEM (fayazsoleymani/c_ohadii_GEM), a genome-scale metabolic model of Chlorella ohadii: 3 reactions and 4 genes.
The model file names no subsystems; reactions are grouped by the subsystem or pathway that their identifiers have in BiGG, VMH, KEGG or MetaCyc, so a group may be only a fragment of its pathway.

reaction | equation | compartment | EC | gene rule | PMID
reticuline oxidase;(S)-reticuline oxidase | oxygen [cytoplasm] + (S)-reticuline [cytoplasm] + 1.51537e-05 prot_KAI7838946.1 [0] => hydrogen peroxide [cytoplasm] + (S)-scoulerine [cytoplasm] + H+ [cytoplasm] | several | 1.21.3.3 | KAI7835327.1 | -
(S)-canadine N-methyltransferase | S-adenosyl-L-methionine [cytoplasm] + (S)-canadine [cytoplasm] + 0.000452941 prot_KAI7835473.1 [0] => S-adenosyl-L-homocysteine [cytoplasm] + (S)-N-methylcanadine [cytoplasm] | several | 2.1.1.122 | KAI7836602.1 | -
chelerythrine reductase_endoplasmicReticulum | chelerythrine + NADH-P-OR-NOP => dihydrochelerythrine + NAD-P-OR-NOP | endoplasmicReticulum | 1.3.1.107 | KAI7844306.1 or KAI7845701.1 | -

Genes: KAI7835327.1, KAI7836602.1, KAI7844306.1, KAI7845701.1

Subsystem: chelerythrine biosynthesis